Organism: Humulus lupulus
Source: HopCyc enzyme list, placed on PMN pathways by enzyme name (computationally predicted pathway/genome database)

Steps:
1. D-glucopyranose 6-phosphate => 1D-myo-inositol 3-monophosphate (EC 5.5.1.4)
   no enzyme is linked to this step in the database
2. myo-inositol + ATP => H+ + 1D-myo-inositol 3-monophosphate + ADP (EC 2.7.1.64)
   enzyme: myo-inositol 3-kinase, encoded by 004293F.G3
3. 1D-myo-inositol 3-monophosphate + ATP => H+ + D-myo-inositol (3,4)-bisphosphate + ADP
   no enzyme is linked to this step in the database
   follows step 1
4. D-myo-inositol (3,4)-bisphosphate + ATP => H+ + D-myo-inositol (3,4,6)-trisphosphate + ADP
   no enzyme is linked to this step in the database
5. D-myo-inositol (3,4,6)-trisphosphate + ATP => H+ + D-myo-inositol (3,4,5,6)-tetrakisphosphate + ADP
   no enzyme is linked to this step in the database
6. D-myo-inositol (3,4,5,6)-tetrakisphosphate + ATP => H+ + D-myo-inositol 1,3,4,5,6-pentakisphosphate + ADP (EC 2.7.1.134)
   enzyme: inositol-tetrakisphosphate 1-kinase, encoded by 000030F.G7, 001803F.G20, 001167F.G5, 003752F.G9, 005054F.G3
7. ATP + D-myo-inositol 1,3,4,5,6-pentakisphosphate => ADP + phytate + H+ (EC 2.7.1.158)
   enzyme: inositol-1,3,4,5,6-pentakisphosphate 2-kinase, encoded by 002646F.G21, 003997F.G6, 002087F.G38, 003997F.G3, 001419F.G15, 003752F.G9, 001395F.G30, 003997F.G4, 003925F.G4, 001395F.G31, 002087F.G37, 005054F.G3

Genes (16): 004293F.G3, 000030F.G7, 001803F.G20, 001167F.G5, 003752F.G9, 005054F.G3, 002646F.G21, 003997F.G6, 002087F.G38, 003997F.G3, 001419F.G15, 001395F.G30, 003997F.G4, 003925F.G4, 001395F.G31, 002087F.G37

The pathway described above is: 1D-myo-inositol hexakisphosphate biosynthesis III (Spirodela polyrrhiza)

Identifier: PWY-4661
Synonyms: lipid-independent phytic acid biosynthesis; lipid-independent InsP6 biosynthesis; lipid-independent phytate biosynthesis; hexakisphosphate biosynthesis (lipid-independent); phytate biosynthesis
Pathway class: Phytate Biosynthesis
Linked pathways: myo-inositol -> myo-inositol biosynthesis
Evidence in the reference record: computational

Summary (from the reference record of this pathway):
General Information: Phytate (phytic acid) is the most abundant myo-inositol phosphate (hexakisphosphate) in plant cells. Phytate serves as a storage form of myo-inositol, phosphate and mineral nutrients for utilization during seed germination and seedling growth. It is deposited within single-membrane storage organelles referred to as protein bodies and is usually present as mixed complexes with minerals (K+, Mg2+, Ca2+, Fe2+, Zn2+) known as phytin [PMID 11590064, 8744268]. Up to 80% of the total seed phosphorus is stored in phytin [PMID 15700415]. Although phytate is found in large quantities in seeds, it is also present in other plant tissues and organs such as pollen, roots, tuber and turions (for review see [PMID 14568069]). The potential of phytate to form very stable complexes with mineral and proteins confers upon this molecule its notorious antinutritional properties. Humans and monogastric animals lack the hydrolytic phytases in their digestive tract. Therefore, the high concentrations of phytate in food grains and its ability to chelate mineral cations compromise mineral absorption. Undigested phytate in animal waste also contributes to eutrophication and environmental phosphorus pollution [PMID 11590064, 11906835]. Currently, little is known of the biosynthesis of phytate. There appears to be several routes of synthesis: a lipid-dependent route which uses Ins(1,4,5)P3 produced from phosphatidylinositol 4,5-biphosphate hydrolysis by phospholipase C, and a lipid-independent route relying on the phosphorylation of myo-inositol or Ins(3)P. This Pathway in Plants: To date the biosynthesis of phytate following this pathway has only been fully reported in the aquatic monocotyledonous plant Spirodela polyrhiza [PMID 8660287] and differs from that reported in the slime mould Dictyostelium discoideum (which goes via Ins(3,4,5)P3 instead of Ins(3,4,6)P3 in this pathway). The sequence of conversions from Ins(3)P1 to phytate has been evidenced by feeding radiolabeled inositol phosphates to Spirodela polyrhiza. No enzymes are available for this organism. Several enzymes have been characterized in maize where this pathway is likely to occur [PMID 15237968, 12586875, 15918884]. Ins(3)P1 can be obtained from two different routes: the conversion of glucose-6-phosphate or myo-inositol. The first reaction is performed by an Ins(3)P1 synthase (MIPS) [PMID 15237968]. The second reaction is catalyzed by a myo-inositol kinase [PMID 15918884]. The enzymes allowing the conversion of Ins(3)P1 to phytate in this pathway have not been characterized in great detail as yet. However a myo-inositol polyphosphate kinase has been detected in maize which phosphorylates Ins(3,4,5,6)P4. Unfortunately, the exact nature of the kinase activity of this enzyme is not yet know as the reaction product have not been characterized [PMID 12586875].
